Organism: Caenispirillum salinarum AK4. Proteins placed by automatic annotation (unreviewed entries).

Sub-pathway: S-adenosyl-L-methionine from L-methionine
Step 1 of 1: methionine adenosyltransferase (EC 2.5.1.6). Genes: metK (C882_1282, K9GRE3), metK (C882_0544, K9GVL1)
  L-methionine + ATP + H2O = S-adenosyl-L-methionine + phosphate + diphosphate [RHEA:21080]

Pathway: S-adenosyl-L-methionine biosynthesis (amino-acid biosynthesis) in Caenispirillum salinarum AK4.
